# Autophagy - other - Perca fluviatilis (European perch)
KEGG pathway pflt04136
Organism: Perca fluviatilis (European perch) (Eukaryotes > Animals > Fishes > other Teleostei)
The steps and any description are KEGG's general ones. This genome's genes are matched to them by orthology.
Only part of this genome's gene assignments is listed here.
Class: Cellular Processes > Transport and catabolism

## Interactions and regulation (reference wiring, genes placed by orthology)
  Key: -> activation, -| inhibition, => induced expression, =| repressed expression, --- binding, -+- dissociation, ..> indirect effect, -/- lost interaction, ... state change.
  mtor --- mlst8
  the complex of mtor + mlst8 -| the complex of ulk2 + atg13 + atg101 (phosphorylation)
  ulk2 -> atg13
  atg13 --- atg101
  ppp2cab/120560841 [PPP2C]/120567416 [PPP2C] -| the complex of ulk2 + atg13 + atg101 (dephosphorylation)
  pik3c3 -> 1-Phosphatidyl-D-myo-inositol (phosphorylation)
  atg16l1 --- atg5
  the complex of atg16l1 + atg5 -> gabarapl2 group (gabarapl2, 120556386 [GABARAP], zgc:92606, 120573219 [GABARAP]) (indirect effect)
  the complex of atg16l1 + atg5 -> atg3
  atg3 -> gabarapl2 group
  atg4da/atg4b -> gabarapl2 group
  atg4da/atg4b -| the complex of gabarapl2 group + Phosphatidylethanolamine
  atg7 -> gabarapl2 group

## Genes
  pik3c3 (120573512): phosphatidylinositol 3-kinase [K00914; EC 2.7.1.137]
  ppp2cab (120544450): serine/threonine-protein phosphatase 2A catalytic subunit [K04382; EC 3.1.3.16]
  120560841: serine/threonine-protein phosphatase 2A catalytic subunit [K04382; EC 3.1.3.16]
  120567416: serine/threonine-protein phosphatase 2A catalytic subunit [K04382; EC 3.1.3.16]
  mtor (120558673): serine/threonine-protein kinase mTOR [K07203; EC 2.7.11.1]
  mlst8 (120551332): target of rapamycin complex subunit LST8 [K08266]
  ulk2 (120574157): serine/threonine-protein kinase ULK2 [K08269; EC 2.7.11.1]
  atg13 (120554349): autophagy-related protein 13 [K08331]
  pik3r4 (120562460): phosphoinositide-3-kinase, regulatory subunit 4 [K08333; EC 2.7.11.1]
  becn1 (120550827): beclin [K08334]
  atg7 (120556954): ubiquitin-like modifier-activating enzyme ATG7 [K08337]
  atg5 (120561931): autophagy-related protein 5 [K08339]
  120556386: GABA(A) receptor-associated protein [K08341]
  zgc:92606 (120561562): GABA(A) receptor-associated protein [K08341]
  gabarapl2 (120564768): GABA(A) receptor-associated protein [K08341]
  120573219: GABA(A) receptor-associated protein [K08341]
  atg4da (120561913): cysteine protease ATG4 [K08342; EC 3.4.22.-]
  atg4b (120565462): cysteine protease ATG4 [K08342; EC 3.4.22.-]
  atg3 (120554073): ubiquitin-like-conjugating enzyme ATG3 [K08343]
  atg16l1 (120543749): autophagy-related protein 16-1 [K17890]
  120549102: autophagy-related protein 2 [K17906]
  atg2a (120566419): autophagy-related protein 2 [K17906]
  atg9a (120549824): autophagy-related protein 9 [K17907]
  atg9b (120568839): autophagy-related protein 9 [K17907]
  120551137: autophagy-related protein 18 [K17908]
  wipi1 (120575009): autophagy-related protein 18 [K17908]
  wipi2 (120575165): autophagy-related protein 18 [K17908]
  atg101 (120543708): autophagy-related protein 101 [K19730]
